Organism: Epichloe festucae Fl1. Proteins placed by automatic annotation (unreviewed entries).

Sub-pathway: L-serine from 3-phospho-D-glycerate
Step 2 of 3: phosphoserine transaminase (EC 2.6.1.52). Genes: C2857_001907 (A0A7S9KUE2)
  O-phospho-L-serine + 2-oxoglutarate = 3-phosphooxypyruvate + L-glutamate [RHEA:14329]
  4-(phosphooxy)-L-threonine + 2-oxoglutarate = (R)-3-hydroxy-2-oxo-4-phosphooxybutanoate + L-glutamate [RHEA:16573]

Pathway: L-serine biosynthesis (amino-acid biosynthesis) in Epichloe festucae Fl1.
